# Vesicle trafficking > target membrane tethering > GARP/EARP (Golgi-/Endosome-Associated-Retrograde-Protein) complexes > VPS52/POK component

Organism: Chondrus crispus
Source: MapMan bin assignment (Mercator4 X4, Ensembl Plants 39)

Genes assigned to this bin (1):
- CHC_T00003511001 (hypothetical protein)

Identifier: 22.7.1.2
Parent bin: Vesicle trafficking > target membrane tethering > GARP/EARP (Golgi-/Endosome-Associated-Retrograde-Protein) complexes
